Nucleotide interconversion in Enterococcus raffinosus ATCC 49464
Subsystem of AGORA2 Enterococcus raffinosus ATCC 49464, a genome-scale metabolic model of Enterococcus raffinosus ATCC 49464, version 2.01. It holds 51 reactions and 34 genes.

- 2,3-cyclic UMP(1-) + Water -> 3-UMP(2-) + proton in the cytosol. 2,3-Cyclic UMP 3-nucleotidohydrolase (EC 3.1.4.16), encoded by UAK_RS00535.
- 2,3-Cyclic CMP + Water -> 3-cmp + proton in the cytosol. 2,3-Cyclic CMP 3-nucleotidohydrolase (EC 3.1.4.16), encoded by UAK_RS00535.
- 2,3-Cyclic AMP + Water -> 3-AMP(2-) + proton in the cytosol. 2,3-Cyclic AMP 3-nucleotidohydrolase (EC 3.1.4.16), encoded by UAK_RS00535.
- 2,3-Cyclic GMP + Water -> 3-GMP + proton in the cytosol. 2,3-Cyclic GMP 3-nucleotidohydrolase (EC 3.1.4.16), encoded by UAK_RS00535.
- AMP + ATP <-> 2 ADP in the cytosol. Adenylate Kinase (EC 2.7.4.3), encoded by UAK_RS19750.
- ATP -> 3,5-cyclic AMP(1-) + Diphosphate in the cytosol. Adenylate Cyclase (EC 4.6.1.1), encoded by UAK_RS16215 or UAK_RS16215.
- ADPribose + Water -> AMP + 2 proton + alpha-D-Ribose 5-phosphate in the cytosol. ADPribose Diphosphatase (EC 3.6.1.13), encoded by UAK_RS06610 or UAK_RS10555.
- Water + adenosine 3,5-bismonophosphate(4-) -> AMP + hydrogenphosphate in the cytosol. 3, 5-Bisphosphate Nucleotidase (EC 3.1.3.7, 3.1.3.97), no gene assigned.
- ATP + Cytidine -> ADP + CMP + proton in the cytosol. ATPcytidine 5-Phosphotransferase (EC 2.7.1.213, 2.7.1.48), encoded by UAK_RS19900.
- Cytidine + GTP -> CMP + GDP + proton in the cytosol. cytidine kinase (GTP) (EC 2.7.1.213, 2.7.1.48), encoded by UAK_RS19900.
- Cytidine + ITP(3-) -> CMP + proton + IDP(3-) in the cytosol. ITPcytidine 5-phosphotransferase (EC 2.7.4.14), encoded by UAK_RS06435.
- ATP + CMP <-> ADP + CDP in the cytosol. Cytidylate Kinase (CMP) (EC 2.7.4.14, 2.7.4.25), encoded by UAK_RS06435.
- ATP + CDP <-> ADP + CTP in the cytosol. Nucleoside-Diphosphate Kinase (ATP:CDP) (EC 2.7.4.6), no gene assigned.
- CTP + Reduced thioredoxin -> dCTP + Water + Oxidized thioredoxin in the cytosol. ribonucleoside-triphosphate reductase (CTP) (EC 1.17.4.2), encoded by UAK_RS11965.
- CDP + Reduced thioredoxin -> dCDP + Water + Oxidized thioredoxin in the cytosol. Ribonucleoside-Diphosphate Reductase (CDP) (EC 1.17.4.1), encoded by UAK_RS15920 and UAK_RS12375 and UAK_RS12370.
- ATP + dCMP <-> ADP + dCDP in the cytosol. Cytidylate Kinase (dCMP) (EC 2.7.4.13, 2.7.4.14, 2.7.4.25), encoded by UAK_RS06435.
- ATP + 2-deoxyadenosine -> ADP + dAMP(2-) + proton in the cytosol. Deoxyadenosine Kinase (EC 2.7.1.145, 2.7.1.74, 2.7.1.76), encoded by (UAK_RS00510 or UAK_RS19395) and (UAK_RS19395 or UAK_RS00510).
- ATP + dAMP(2-) <-> ADP + dADP in the cytosol. ATP:AMP Phosphotransferase Ec:2.7.4.11, encoded by UAK_RS19750.
- dATP + GMP <-> dADP + GDP in the cytosol. guanylate kinase (GMPdATP) (EC 2.7.4.8), encoded by UAK_RS10160 or UAK_RS07700.
- ATP + Deoxyuridine -> ADP + dUMP + proton in the cytosol. Deoxyuridine Kinase (ATP:Deoxyuridine) (EC 2.7.1.145, 2.7.1.21), encoded by UAK_RS12650.
- dUMP + 5,10-Methylenetetrahydrofolate -> 7,8-Dihydrofolate + dTMP in the cytosol. Thymidylate Synthase (EC 2.1.1.45), encoded by UAK_RS03965.
- ATP + dTMP -> ADP + dTDP in the cytosol. DTMP Kinase (EC 2.7.4.12, 2.7.4.13, 2.7.4.9), encoded by UAK_RS11830.
- ATP + dTDP <-> ADP + dTTP in the cytosol. Nucleoside-Diphosphate Kinase (ATP:dTDP) (EC 2.7.4.6), no gene assigned.
- Deoxyuridine + hydrogenphosphate <-> 2-Deoxy-D-ribose 1-phosphate + uracil in the cytosol. Deoxyuridine Phosphorylase (EC 2.4.2.1, 2.4.2.2, 2.4.2.3, 2.4.2.4), encoded by (UAK_RS14150 or UAK_RS09830 or UAK_RS09835) or UAK_RS09790.
- Guanosine + Water -> Guanine + D-ribose in the cytosol. Guanosine ribohydrolase (EC 3.2.2.1), encoded by UAK_RS18935 or UAK_RS03715 or UAK_RS06995 or UAK_RS02090.
- Water + Inosine -> Hypoxanthine + D-ribose in the cytosol. Inosine hydrolase (EC 3.2.2.8), encoded by UAK_RS18935 or UAK_RS02090 or UAK_RS03715 or UAK_RS06995.
- ATP + GDP <-> ADP + GTP in the cytosol. Nucleoside-Diphosphate Kinase (ATP:GDP) (EC 2.7.4.6), no gene assigned.
- ATP + UDP <-> ADP + UTP in the cytosol. Nucleoside-Diphosphate Kinase (ATP:UDP) (EC 2.7.4.6), no gene assigned.
- ATP + Ammonium + UTP -> ADP + CTP + 2 proton + hydrogenphosphate in the cytosol. CTP Synthase (NH3) (EC 6.3.4.2), encoded by UAK_RS05950.
- Cytidine + UTP -> CMP + proton + UDP in the cytosol. UTPcytidine 5-phosphotransferase (EC 2.7.1.48), encoded by UAK_RS19900.
- Reduced thioredoxin + UTP -> dUTP + Water + Oxidized thioredoxin in the cytosol. ribonucleoside-triphosphate reductase (UTP) (EC 1.17.4.2), encoded by UAK_RS11965.
- Adenosine + hydrogenphosphate <-> Adenine + alpha-D-Ribose 1-phosphate in the cytosol. Purine-Nucleoside Phosphorylase (Adenosine) (EC 2.4.2.1), encoded by UAK_RS09835 or UAK_RS09830 or UAK_RS14150.
- Adenine + Water + proton -> Hypoxanthine + Ammonium in the cytosol. adenine deaminase (EC 3.5.4.2), encoded by UAK_RS02490.
- hydrogenphosphate + xanthosine <-> alpha-D-Ribose 1-phosphate + Xanthine in the cytosol. Purine-Nucleoside Phosphorylase (Xanthosine) (EC 2.4.2.-, 2.4.2.1), encoded by UAK_RS09835 or UAK_RS09830 or UAK_RS14150.
- ADP + Reduced thioredoxin -> dADP + Water + Oxidized thioredoxin in the cytosol. Ribonucleoside-Diphosphate Reductase (ADP) (EC 1.17.4.1), encoded by UAK_RS12370 and UAK_RS12375 and UAK_RS15920.
- GDP + Reduced thioredoxin -> dGDP + Water + Oxidized thioredoxin in the cytosol. Ribonucleoside-Diphosphate Reductase (GDP) (EC 1.17.4.1), encoded by UAK_RS12370 and UAK_RS15920 and UAK_RS12375.
- ATP + dGMP <-> ADP + dGDP in the cytosol. Deoxyguanylate Kinase (dGMP:ATP) (EC 2.7.4.12, 2.7.4.13, 2.7.4.8), encoded by UAK_RS07700 or UAK_RS10160.
- Reduced thioredoxin + UDP -> dUDP + Water + Oxidized thioredoxin in the cytosol. Ribonucleoside-Diphosphate Reductase (UDP) (EC 1.17.4.1), encoded by UAK_RS12370 and UAK_RS15920 and UAK_RS12375.
- ATP + Reduced thioredoxin -> dATP + Water + Oxidized thioredoxin in the cytosol. ribonucleoside-triphosphate reductase (ATP) (EC 1.17.4.2), encoded by UAK_RS11965.
- GTP + Reduced thioredoxin -> dGTP + Water + Oxidized thioredoxin in the cytosol. ribonucleoside-triphosphate reductase (GTP) (EC 1.17.4.2), encoded by UAK_RS11965.
- dGTP + Water -> Deoxyguanosine + triphosphate(5-) in the cytosol. Nucleoside triphosphate tripolyhydrolase (EC 3.1.5.1), encoded by UAK_RS05875.
- ATP + Deoxyguanosine -> ADP + dGMP + proton in the cytosol. ATP:Deoxyguanosine 5-Phosphotransferase (EC 2.7.1.113), encoded by (UAK_RS19395 or UAK_RS00510) and (UAK_RS19395 or UAK_RS00510).
- AMP + triphosphate(5-) <-> ADP + Diphosphate in the cytosol. adenylate kinase (Inorganic triphosphate) (EC 2.7.4.3), encoded by UAK_RS19750.
- ATP + Thymidine -> ADP + dTMP + proton in the cytosol. Thymidine Kinase (ATP:Thymidine) (EC 2.7.1.145, 2.7.1.21), encoded by UAK_RS12650.
- ATP + UMP <-> ADP + UDP in the cytosol. UMP Kinase (EC 2.7.4.14, 2.7.4.22, 2.7.4.4), no gene assigned.
- Water + xanthosine -> D-ribose + Xanthine in the cytosol. Xanthosine hydrolase (EC 3.2.2.8), encoded by UAK_RS18935 or UAK_RS03715 or UAK_RS06995 or UAK_RS02090.
- L-aspartate + GTP + IMP -> N6-(1,2-Dicarboxyethyl)-AMP + GDP + 2 proton + hydrogenphosphate in the cytosol. Adenylosuccinate Synthase (EC 6.3.4.4), encoded by UAK_RS20820.
- ATP + GMP <-> ADP + GDP in the cytosol. Guanylate Kinase (GMP:ATP) (EC 2.7.4.8), encoded by UAK_RS10160 or UAK_RS07700.
- GMP + 2 proton + Nicotinamide adenine dinucleotide phosphate - reduced -> IMP + Nicotinamide adenine dinucleotide phosphate + Ammonium in the cytosol. GMP Reductase (EC 1.7.1.7), encoded by UAK_RS08010.
- Water + IMP + Nicotinamide adenine dinucleotide -> proton + Nicotinamide adenine dinucleotide - reduced + Xanthosine 5-phosphate in the cytosol. IMP Dehydrogenase (EC 1.1.1.205), encoded by UAK_RS07205 or UAK_RS20980.
- ATP + L-glutamine + Water + Xanthosine 5-phosphate -> AMP + L-glutamate + GMP + 2 proton + Diphosphate in the cytosol. GMP Synthase (EC 6.3.5.2), encoded by UAK_RS09700.

Genes: UAK_RS00535, UAK_RS02490, UAK_RS19750, UAK_RS16215, UAK_RS06610, UAK_RS10555, UAK_RS20820, UAK_RS05950, UAK_RS19900, UAK_RS06435, UAK_RS00510, UAK_RS19395, UAK_RS07700, UAK_RS10160, UAK_RS11830, UAK_RS12650, UAK_RS14150, UAK_RS09830, UAK_RS09835, UAK_RS09790, UAK_RS08010, UAK_RS09700, UAK_RS18935, UAK_RS03715, UAK_RS06995, UAK_RS02090, UAK_RS07205, UAK_RS20980, UAK_RS05875, UAK_RS12370, UAK_RS12375, UAK_RS15920, UAK_RS11965, UAK_RS03965